# Protein modification > phosphorylation > TKL protein kinase superfamily > G-Lectin protein kinase families > protein kinase (SD-1)

Organism: Olea europaea
Source: MapMan bin assignment (PLAZA 5.0)

Genes assigned to this bin (45):
Oeu061270.1, Oeu029797.1, Oeu006778.2, Oeu058156.1, Oeu058153.1, Oeu019392.1, Oeu055725.1, Oeu006774.1, Oeu029434.1, Oeu061271.1, Oeu006777.1, Oeu025480.1, Oeu055734.1, Oeu055695.3, Oeu005642.1, Oeu055720.1, Oeu055705.1, Oeu055714.1, Oeu050593.1, Oeu058151.2, Oeu050590.1, Oeu050586.1, Oeu055739.1, Oeu019382.1, Oeu025470.3,
Oeu055855.1, Oeu037307.1, Oeu055732.2, Oeu064530.2, Oeu027997.1, Oeu050592.1, Oeu050146.1, Oeu055704.1, Oeu061257.1, Oeu017558.1, Oeu016140.2, Oeu052321.2, Oeu055738.1, Oeu038201.1, Oeu006780.4, Oeu055707.1, Oeu058163.1, Oeu006776.1, Oeu029416.2, Oeu055735.1

Identifier: 18.4.1.24.1
Parent bin: Protein modification > phosphorylation > TKL protein kinase superfamily > G-Lectin protein kinase families
